One subsystem of EMBL GEMs Thalassobacillus devorans MSP14, a genome-scale metabolic model of Thalassobacillus devorans MSP14: 3 reactions and 2 genes.
The model file names no subsystems; reactions are grouped by the subsystem or pathway that their identifiers have in BiGG, VMH, KEGG or MetaCyc, so a group may be only a fragment of its pathway.

1. Starch hydrolysis by alpha-1,4-amylase and alpha-1,6 pullulanase
   499 H2O + Starch n=1200 repeat units (300 repeat units amylose, 900 repeat units amylopectin, corresponds to potatoe starch) → 100 D-Glucose + 100 Maltose + 300 Maltotriose  (extracellular space)
   Genes: WP_028782013.1 and WP_084315695.1

2. Amylose hydrolysis by alpha-1,4-amylase
   199 H2O + Amylose (n=300 repeat units, alpha-1,4-glc) → 100 D-Glucose + 100 Maltose  (extracellular space)
   Genes: WP_028782013.1

3. Pullulane hydrolysis by alpha-1,6 pullulanase and ?
   399 H2O + Pullulan (n=1200 repeat units, alpha-1,4 and alph-1,6 bounds) → 400 Maltotriose  (extracellular space)
   Genes: WP_084315695.1

Genes: WP_028782013.1, WP_084315695.1

Subsystem: Starch metabolism